One subsystem of AGORA2 Paenibacillus senegalimassiliensis CCUG 69869, a genome-scale metabolic model of Paenibacillus senegalimassiliensis CCUG 69869, version 2.01: 4 reactions and 4 genes.
Reactions are grouped by the subsystem they have in other AGORA2 strains.

- L-alanine + H+ + Pimeloyl-CoA ⇌ 8-Amino-7-oxononanoate + CO2 + CoA in the cytoplasm. 8-amino-7-oxononanoate synthase (EC 2.3.1.47), encoded by BN3279_RS14880.
- Biotinyl-5-AMP + Diphosphate → ATP + Biotin + H+ in the cytoplasm. biotin-[acetyl-CoA-carboxylase] ligase, irreversible (EC 6.2.1.11, 6.3.4.9, 6.3.4.10, 6.3.4.11, 6.3.4.15), encoded by BN3279_RS17785.
- Apocarboxylase (Lys residue) + Biotinyl-5-AMP → AMP + Holocarboxylase (biotin covalent bound to Lys residue of apoC) + H+ in the cytoplasm. Holocarboxylase Synthestase (Biotin Protein Ligase), encoded by BN3279_RS17785.
- Holocarboxylase (biotin covalent bound to Lys residue of apoC) + ATP + Bicarbonate → ADP + Carboxybiotin-carboxyl-carrier protein + H+ + phosphate in the cytoplasm. biotin-carboxyl-carrier-protein:carbon-dioxide ligase (ADP-forming), encoded by BN3279_RS17120 and BN3279_RS17115 and BN3279_RS17785.

Subsystem: Biotin metabolism